Organism: Citrus clementina
Source: MapMan bin assignment (PLAZA 5.0)

Proton:cation antiporter (6):
LOC18040436, LOC18032405, LOC18048169, LOC18054959, Ciclev10018215m.g, Ciclev10003335m.g

Proton:lithium/sodium cation antiporter (1):
Ciclev10018329m.g

MapMan bin: Solute transport > carrier-mediated transport > CPA superfamily > CPA-1 family
Identifier: 24.2.8.1
Parent bin: Solute transport > carrier-mediated transport > CPA superfamily
Child terms with annotated genes: Solute transport > carrier-mediated transport > CPA superfamily > CPA-1 family > proton:cation antiporter (NHX) (6); Solute transport > carrier-mediated transport > CPA superfamily > CPA-1 family > proton:lithium/sodium cation antiporter (SOS1) (1)
